Metabolic network rhea_STAA8 of Staphylococcus aureus (strain NCTC 8325 / PS 47): one group of reactions.

- lipoyl synthase: 2 oxidized [2Fe-2S]-[ferredoxin] + [[Fe-S] cluster scaffold protein carrying a second [4Fe-4S](2+) cluster] + N(6)-octanoyl-L-lysyl-[protein] + 2 S-adenosyl-L-methionine <=> 2 reduced [2Fe-2S]-[ferredoxin] + N(6)-[(R)-dihydrolipoyl]-L-lysyl-[protein] + [[Fe-S] cluster scaffold protein] + 2 5'-deoxyadenosine + 2 hydrogen sulfide + 4 Fe(3+) + 2 L-methionine [generic compartment 1]. Genes: SAOUHSC_00861
- biotin synthase: (4R,5S)-dethiobiotin + 2 reduced [2Fe-2S]-[ferredoxin] + (sulfur carrier)-SH + 2 S-adenosyl-L-methionine <=> 2 oxidized [2Fe-2S]-[ferredoxin] + (sulfur carrier)-H + 2 5'-deoxyadenosine + biotin + 2 L-methionine [generic compartment 1]. Genes: SAOUHSC_02714
- tRNA uracil 4-sulfurtransferase: 2 oxidized [2Fe-2S]-[ferredoxin] + [ThiI sulfur-carrier protein]-L-cysteine + a 4-thiouridine in tRNA + diphosphate + AMP <=> 2 reduced [2Fe-2S]-[ferredoxin] + [ThiI sulfur-carrier protein]-S-sulfanyl-L-cysteine + a uridine in tRNA + ATP [generic compartment 1]. Genes: SAOUHSC_01824
- tRNA-2-methylthio-N(6)-dimethylallyladenosine synthase: N(6)-dimethylallyladenosine(37) in tRNA + (sulfur carrier)-SH + AH2 + 2 S-adenosyl-L-methionine <=> 2-methylsulfanyl-N(6)-dimethylallyladenosine(37) in tRNA + (sulfur carrier)-H + S-adenosyl-L-homocysteine + 5'-deoxyadenosine + A + L-methionine [generic compartment 1]. Genes: SAOUHSC_01269
- tRNA-uridine 2-sulfurtransferase: L-cysteinyl-[protein] + 2-thiouridine(34) in tRNA + diphosphate + AMP + A <=> S-sulfanyl-L-cysteinyl-[protein] + uridine(34) in tRNA + AH2 + ATP [generic compartment 1]. Genes: SAOUHSC_01725/SAOUHSC_01726

Group: Transferases: transferring sulfur-containing groups (EC 2.8)
